# Pentose phosphate pathway - Legionella sainthelensi
KEGG pathway lsh00030
Organism: Legionella sainthelensi (Prokaryotes > Bacteria > other Gammaproteobacteria > Legionella)
Projected from a reference pathway through KEGG orthologs, so not all of it need apply to this organism.
Class: Metabolism > Carbohydrate metabolism

## Entner-Doudoroff pathway, glucose-6P => glyceraldehyde-3P + pyruvate (module M00008, complete in this genome)
Step 1: beta-D-Glucose 6-phosphate => D-Glucono-1,5-lactone 6-phosphate. beta-D-Glucose 6-phosphate + NADP+ <=> D-Glucono-1,5-lactone 6-phosphate + NADPH + H+ (R02736, EC 1.1.1.363, 1.1.1.49). Catalysed by glucose-6-phosphate 1-dehydrogenase: zwf (CAB17_00820).
Step 2: D-Glucono-1,5-lactone 6-phosphate => 6-Phospho-D-gluconate. D-Glucono-1,5-lactone 6-phosphate + H2O <=> 6-Phospho-D-gluconate (R02035, EC 3.1.1.31). Catalysed by 6-phosphogluconolactonase: pgl (CAB17_00815).
Step 3: 6-Phospho-D-gluconate => 2-Dehydro-3-deoxy-6-phospho-D-gluconate. 6-Phospho-D-gluconate <=> 2-Dehydro-3-deoxy-6-phospho-D-gluconate + H2O (R02036, EC 4.2.1.12). Catalysed by phosphogluconate dehydratase: CAB17_00810.
Step 4: 2-Dehydro-3-deoxy-6-phospho-D-gluconate <=> D-Glyceraldehyde 3-phosphate + Pyruvate (R05605, EC 4.1.2.14). Catalysed by 2-dehydro-3-deoxyphosphogluconate aldolase / (4S)-4-hydroxy-2-oxoglutarate aldolase: CAB17_00800, CAB17_12090.

## Pentose phosphate pathway (Pentose phosphate cycle) (module M00004, partly present)
Step 1: beta-D-Glucose 6-phosphate => D-Glucono-1,5-lactone 6-phosphate. Reaction R02736 (zwf), as in step 1 of module M00008. Alternatively: beta-D-Glucose 6-phosphate + NAD+ <=> D-Glucono-1,5-lactone 6-phosphate + NADH + H+ (R10907, EC 1.1.1.363). Catalysed by glucose-6-phosphate 1-dehydrogenase: zwf.
Step 2: D-Glucono-1,5-lactone 6-phosphate => 6-Phospho-D-gluconate. Reaction R02035 (pgl), as in step 2 of module M00008.
Step 3: 6-Phospho-D-gluconate => D-Ribulose 5-phosphate. Reaction R01528 or R10221. No gene is listed for this step.
Step 4: D-Ribulose 5-phosphate <=> D-Xylulose 5-phosphate (R01529, EC 5.1.3.1). Catalysed by ribulose-phosphate 3-epimerase: rpe (CAB17_07285).
Step 5: From the product of step 3: D-Ribulose 5-phosphate <=> D-Ribose 5-phosphate. D-Ribose 5-phosphate <=> D-Ribulose 5-phosphate (R01056, EC 5.3.1.6). Catalysed by ribose 5-phosphate isomerase A: rpiA (CAB17_03415); ribose 5-phosphate isomerase B: CAB17_14315.
Step 6: D-Ribose 5-phosphate + D-Xylulose 5-phosphate <=> Sedoheptulose 7-phosphate + D-Glyceraldehyde 3-phosphate. Sedoheptulose 7-phosphate + D-Glyceraldehyde 3-phosphate <=> D-Ribose 5-phosphate + D-Xylulose 5-phosphate (R01641, EC 2.2.1.1). Catalysed by transketolase: tkt (CAB17_03095).
Step 7: Sedoheptulose 7-phosphate + D-Glyceraldehyde 3-phosphate <=> D-Erythrose 4-phosphate + D-Fructose 6-phosphate. Reaction R08575. No gene is listed for this step.
Step 8: D-Erythrose 4-phosphate + D-Xylulose 5-phosphate <=> D-Fructose 6-phosphate + D-Glyceraldehyde 3-phosphate. D-Fructose 6-phosphate + D-Glyceraldehyde 3-phosphate <=> D-Erythrose 4-phosphate + D-Xylulose 5-phosphate (R01067, EC 2.2.1.1). Catalysed by transketolase: tkt.
Step 9: D-Fructose 6-phosphate <=> alpha-D-Glucose 6-phosphate. alpha-D-Glucose 6-phosphate <=> D-Fructose 6-phosphate (R13199, EC 5.3.1.9). Catalysed by glucose-6-phosphate isomerase: CAB17_08755.
Step 10: alpha-D-Glucose 6-phosphate <=> beta-D-Glucose 6-phosphate (R02739, EC 5.3.1.9). Catalysed by glucose-6-phosphate isomerase: CAB17_08755.

## Further reactions
- D-Fructose 6-phosphate => D-Fructose 1,6-bisphosphate. ATP + D-Fructose 6-phosphate <=> ADP + D-Fructose 1,6-bisphosphate (R00756, EC 2.7.1.11). Catalysed by ATP-dependent phosphofructokinase / diphosphate-dependent phosphofructokinase: CAB17_10335.
- D-Fructose 1,6-bisphosphate <=> D-Glyceraldehyde 3-phosphate. D-Fructose 1,6-bisphosphate <=> Glycerone phosphate + D-Glyceraldehyde 3-phosphate (R01068, EC 4.1.2.13). Catalysed by fructose-bisphosphate aldolase, class I: CAB17_00390.
- D-Ribose 5-phosphate <=> 5-Phospho-alpha-D-ribose 1-diphosphate. ATP + D-Ribose 5-phosphate <=> AMP + 5-Phospho-alpha-D-ribose 1-diphosphate (R01049, EC 2.7.6.1). Catalysed by ribose-phosphate pyrophosphokinase: CAB17_06145, prs (CAB17_16345).
- D-Fructose 6-phosphate <=> D-Fructose 1,6-bisphosphate. Diphosphate + D-Fructose 6-phosphate <=> Orthophosphate + D-Fructose 1,6-bisphosphate (R00764, EC 2.7.1.90). Catalysed by ATP-dependent phosphofructokinase / diphosphate-dependent phosphofructokinase: CAB17_10335.
- alpha-D-Glucose 6-phosphate <=> beta-D-Fructose 6-phosphate (R02740, EC 5.3.1.9). Catalysed by glucose-6-phosphate isomerase: CAB17_08755.
- D-Glucose => D-Glucono-1,5-lactone. D-Glucose + Quinone <=> D-Glucono-1,5-lactone + Hydroquinone (R00305, EC 1.1.5.9). Catalysed by glucose dehydrogenase: CAB17_12475.
- alpha-D-Ribose 1-phosphate <=> D-Ribose 5-phosphate (R01057, EC 5.4.2.2, 5.4.2.7). Catalysed by phosphopentomutase: CAB17_18165; phosphomannomutase / phosphoglucomutase: CAB17_01790.
- beta-D-Glucose <=> D-Glucono-1,5-lactone. beta-D-Glucose + NAD+ <=> D-Glucono-1,5-lactone + NADH + H+ (R01520, EC 1.1.1.47). Catalysed by glucose 1-dehydrogenase: CAB17_13835.
- beta-D-Glucose <=> D-Glucono-1,5-lactone. beta-D-Glucose + NADP+ <=> D-Glucono-1,5-lactone + NADPH + H+ (R01521, EC 1.1.1.47). Catalysed by glucose 1-dehydrogenase: CAB17_13835.
- 2-Deoxy-D-ribose 1-phosphate <=> 2-Deoxy-D-ribose 5-phosphate (R02749, EC 5.4.2.7). Catalysed by phosphopentomutase: CAB17_18165.
- 2-Deoxy-D-ribose 5-phosphate <=> D-Glyceraldehyde 3-phosphate. 2-Deoxy-D-ribose 5-phosphate <=> D-Glyceraldehyde 3-phosphate + Acetaldehyde (R01066, EC 4.1.2.4). Catalysed by deoxyribose-phosphate aldolase: CAB17_13195.

## Modules complete in this genome
- PRPP biosynthesis, ribose-5P => PRPP (M00005)
- Entner-Doudoroff pathway, glucose-6P => glyceraldehyde-3P + pyruvate (M00008)
